Organism: Callithrix jacchus

Ligands in cell-cell communication lists:
1. [this receptor]: listed by ConnectomeDB2025; inferred from the human pair; PMID 18227064

Receptor: LRFN5